L-isoleucine biosynthesis in Mycobacterium sherrisii

Class: Amino-acid biosynthesis. Proteins placed by automatic annotation (unreviewed entries).

Sub-pathway: 2-oxobutanoate from L-threonine
Step 1 of 1: threonine ammonia-lyase (EC 4.3.1.19). Genes: ilvA (BHQ21_06610, A0A1E3T227)
  L-threonine = 2-oxobutanoate + NH4(+) [RHEA:22108]

Sub-pathway: L-isoleucine from 2-oxobutanoate
Step 1 of 4: acetolactate synthase (EC 2.2.1.6). Genes: BHQ21_22065 (A0A1E3SLJ1), BHQ21_18645 (A0A1E3SPK5), BHQ21_17780 (A0A1E3SQE2), BHQ21_13820 (A0A1E3STN0), BHQ21_09760 (A0A1E3SXX7), BHQ21_08840 (A0A1E3SZ83), BHQ21_07870 (A0A1E3T0S5), BHQ21_04775 (A0A1E3T4Z2), BHQ21_01500 (A0A1E3T7M8), BHQ21_01495 (A0A1E3T7Q0), BHQ21_00195 (A0A1E3T8W3)
  2 pyruvate + H(+) = (2S)-2-acetolactate + CO2 [RHEA:25249]
Step 2 of 4: ketol-acid reductoisomerase (NADP(+)) (EC 1.1.1.86); ketol-acid reductoisomerase [NAD(P)(+)] (EC 1.1.1.383). Genes: ilvC (BHQ21_01505, A0A1E3T908)
  (2R)-2,3-dihydroxy-3-methylbutanoate + NADP(+) = (2S)-2-acetolactate + NADPH + H(+) [RHEA:22068]
  (2R,3R)-2,3-dihydroxy-3-methylpentanoate + NADP(+) = (S)-2-ethyl-2-hydroxy-3-oxobutanoate + NADPH + H(+) [RHEA:13493]
Step 3 of 4: dihydroxy-acid dehydratase (EC 4.2.1.9). Genes: ilvD (BHQ21_18020, A0A1E3SQ41)
  (2R)-2,3-dihydroxy-3-methylbutanoate = 3-methyl-2-oxobutanoate + H2O [RHEA:24809]
  (2R,3R)-2,3-dihydroxy-3-methylpentanoate = (S)-3-methyl-2-oxopentanoate + H2O [RHEA:27694]
Step 4 of 4: branched-chain-amino-acid transaminase (EC 2.6.1.42). Genes: BHQ21_14435 (A0A1E3STC6)
  L-isoleucine + 2-oxoglutarate = (S)-3-methyl-2-oxopentanoate + L-glutamate [RHEA:24801]
  L-valine + 2-oxoglutarate = 3-methyl-2-oxobutanoate + L-glutamate [RHEA:24813]
  L-leucine + 2-oxoglutarate = 4-methyl-2-oxopentanoate + L-glutamate [RHEA:18321]
